Serotonin biosynthesis in Nicator chloris

Class: Aromatic compound metabolism. Proteins placed by automatic annotation (unreviewed entries).

Sub-pathway: serotonin from L-tryptophan
Step 1 of 2: tryptophan 5-monooxygenase (EC 1.14.16.4). Genes: Tph2 (NICCHL_R02228, A0A852HZX6), Tph1 (NICCHL_R07611, A0A852I4B7)
  (6R)-L-erythro-5,6,7,8-tetrahydrobiopterin + L-tryptophan + O2 = 5-hydroxy-L-tryptophan + (4aS,6R)-4a-hydroxy-L-erythro-5,6,7,8-tetrahydrobiopterin [RHEA:16709]
